One subsystem of EMBL GEMs Acidiphilium angustum ATCC 35903, a genome-scale metabolic model of Acidiphilium angustum ATCC 35903: 16 reactions and 11 genes.
The model file names no subsystems; reactions are grouped by the subsystem or pathway that their identifiers have in BiGG, VMH, KEGG or MetaCyc, so a group may be only a fragment of its pathway.

1. Lysine oxygenase, EC 1.13.12.2
   L-Lysine + O2 -> CO2 + H+ + H2O + 5-Aminopentanamide  (cytosol)
   Genes: WP_029314667.1

2. APENTAMAH, EC 3.5.1.30
   H2O + 5-Aminopentanamide -> 5-Aminopentanoate + Ammonia  (cytosol)
   Genes: WP_029314669.1

3. 5-aminopentanoate:2-oxoglutarate aminotransferase, EC 2.6.1.48
   2-Oxoglutarate + 5-Aminopentanoate <-> L-Glutamate + 5-Oxopentanoate  (cytosol)
   Genes: WP_029313487.1

4. 2 aminoadipate transaminase, EC 2.6.1.39
   L-Glutamate + 2 Oxoadipate <-> 2-Oxoglutarate + L 2 Aminoadipate  (cytosol)

5. D Lysine2 oxoglutarate aminotransferase
   2-Oxoglutarate + D-Lysine <-> D-Glutamate + 6-Amino-2-oxohexanoate  (cytosol)

6. PPD2CSPp spontaneous cyclization reaction
   6-Amino-2-oxohexanoate <-> H2O + Delta1-Piperideine-2-carboxylate  (cytosol)

7. L PipecolateNADP 2 oxidoreductase, EC 1.5.1.21
   H+ + NADPH + Delta1-Piperideine-2-carboxylate -> NADP+ + L-Pipecolate  (cytosol)
   Genes: WP_081849004.1

8. L Pipecolateoxygen 1 6 oxidoreductase, EC 1.5.3.7
   O2 + L-Pipecolate -> H+ + Hydrogen peroxide + 2,3,4,5-Tetrahydropyridine-2-carboxylate  (cytosol)

9. AAPSAS, EC 1.2.1.31, 1.4.1.18
   H+ + H2O + 2,3,4,5-Tetrahydropyridine-2-carboxylate <-> L 2 Aminoadipate 6 semialdehyde  (cytosol)

10. L-aminoadipate-semialdehyde dehydrogenase (NADH), EC 1.2.1.31
   H2O + NAD+ + L 2 Aminoadipate 6 semialdehyde -> 2 H+ + NADH + L 2 Aminoadipate  (cytosol)

11. Glutarate-semialdehyde:NAD+ oxidoreductase, EC 1.2.1.20
   H2O + NAD+ + 5-Oxopentanoate -> 2 H+ + NADH + Glutarate  (cytosol)
   Genes: WP_029311537.1 or WP_029312655.1 or WP_029313577.1

12. Glutaryl-CoA synthetase, EC 6.2.1.6
   ATP + CoA + Glutarate -> ADP + Phosphate + Glutaryl-CoA  (cytosol)
   Genes: WP_029310982.1

13. Glutaryl-CoA dehydrogenase (citosol), EC 1.3.99.7
   FAD + H+ + Glutaryl-CoA -> Crotonoyl-CoA + CO2 + FADH2  (cytosol)
   Genes: WP_051657253.1

14. Lysine racemase, EC 5.1.1.9
   L-Lysine <-> D-Lysine  (cytosol)

15. 2 Oxoadipatelipoamde 2 oxidoreductase decarboxylating and acceptor succinylating, EC 1.2.4.2
   H+ + 2 Oxoadipate + Lipoamide -> CO2 + S-Glutaryldihydrolipoamide  (cytosol)
   Genes: WP_029310980.1

16. Glutaryl CoAdihydrolipoamide S succinyltransferase, EC 2.3.1.61
   CoA + S-Glutaryldihydrolipoamide -> Dihydrolipoamide + Glutaryl-CoA  (cytosol)
   Genes: WP_029310981.1

Subsystem: Lysine metabolism